Organism: Dictyostelium discoideum

Inferred computationally, by protein orthology, from the curated human pathway; names of forms and residue numbers follow that pathway's proteins.

Steps (the source gives no order; links and order are inferred where one step's product is used by another):

Reaction 1: CYLD mediated deubiquitination of DDX58 (RIG-I)
K63polyUb-DDX58 (helF) => helF + ubiquitin
Compartment: cytosol
Catalyst: rps3a, K63-linked deubiquitinase activity
Where:
  K63polyUb-DDX58 (helF): with ubiquitinylated lysine at 154, ubiquitinylated lysine at 164, ubiquitinylated lysine at 172
  ubiquitin = any of Homologues of RPS27A(1-76), Homologues of UBB(77-152), Homologues of UBB(153-228), ubqO(1-76)
  Homologues of RPS27A(1-76) = any of ubqD(1-76), ubqF(1-76), ubqG(1-76), ubqI(1-76), ubqH(1-76), ubqJ(1-76), ubqB(1-76)
  Homologues of UBB(77-152) = any of ubqD(77-152), ubqF(77-152), ubqG(77-152), ubqI(77-152), ubqH(77-152), ubqJ(77-152), ubqB(77-152)
  Homologues of UBB(153-228) = any of ubqD(153-228), ubqF(153-228), ubqG(153-228), ubqI(153-228), ubqH(153-228), ubqJ(153-228), ubqB(153-228)
References, PMID: 18636086, 18467330
Leads to: step 2

Reaction 2: ISGylation of DDX58
ISG15:UBEIL/UbcH8:CEB1 + helF => ISG15:DDX58 conjugate
Compartment: cytosol
Where:
  ISG15:UBEIL/UbcH8:CEB1 = complex of Homologues of ISG15, E2 enzymes UbcH8/UBE1L, Homologues of HERC5
  Homologues of ISG15 = any of nedd8l2(2-157), ISG15 (DDB_G0282441), nedd8l1(2-157)
  E2 enzymes UbcH8/UBE1L = any of Homologues of UBE2L6, UBA7 (uba1)
  Homologues of UBE2L6 = any of UBE2L6 (DDB_G0290547), ubcB(1-153)
  Homologues of HERC5 = any of HERC5 (DDB_G0293756), HERC5 (DDB_G0292586), tirA(1-1024), HERC5 (DDB_G0285261), gacGG(1-1024)
  ISG15:DDX58 conjugate = complex of ISG15:UBEIL/UbcH8:CEB1, helF
References, PMID: 18057259

Participating genes (21): DDB_G0282441, DDB_G0285261, DDB_G0290547, DDB_G0292586, DDB_G0293756, gacGG, helF, nedd8l1, nedd8l2, rps3a, tirA, uba1, ubcB, ubqB, ubqD, ubqF, ubqG, ubqH, ubqI, ubqJ, ubqO

These steps make up the pathway: Negative regulators of RIG-I/MDA5 signaling
Reactome R-DDI-936440; GO: negative regulation of type I interferon production (GO:0032480)

Part of: DDX58/IFIH1-mediated induction of interferon-alpha/beta

References, PMID: 18549796, 18703349